Chromatin organisation > DNA methylation > non-canonical RNA-directed DNA methylation > SGS3 stabilization factor
Arabidopsis thaliana, MapMan bin assignment (Mercator4 X4, Ensembl Plants 39)

Identifier: 12.5.2.1
Parent bin: Chromatin organisation > DNA methylation > non-canonical RNA-directed DNA methylation

Genes assigned to this bin (1):
- SGS3 (XS domain-containing protein / XS zinc finger domain-containing protein-like protein)
